A KEGG organism pathway
Organism: Rhizobium lentis (Prokaryotes > Bacteria > Alphaproteobacteria > Rhizobium)
Derived from the reference map by orthology, which does not show that the pathway is active here.

[Reaction sequence 1]
Step 1: Uracil <=> 5,6-Dihydrouracil. 5,6-Dihydrouracil + NAD+ <=> Uracil + NADH + H+ (R00977, EC 1.3.1.1). Catalysed by dihydropyrimidine dehydrogenase (NAD+) subunit PreT: J0663_04105; dihydropyrimidine dehydrogenase (NAD+) subunit PreA: preA (J0663_04110).
Step 2: 5,6-Dihydrouracil <=> 3-Ureidopropionate. 5,6-Dihydrouracil + H2O <=> 3-Ureidopropionate (R02269, EC 3.5.2.2). Catalysed by dihydropyrimidinase: hydA (J0663_04190).
Step 3: 3-Ureidopropionate => beta-Alanine. 3-Ureidopropionate + H2O <=> beta-Alanine + CO2 + Ammonia (R00905, EC 3.5.1.6). Catalysed by beta-ureidopropionase / N-carbamoyl-L-amino-acid hydrolase: J0663_04180, J0663_10525.
Step 4: New starting compound: Thymine <=> (R)-5,6-Dihydrothymine. (R)-5,6-Dihydrothymine + NAD+ <=> Thymine + NADH + H+ (R11026, EC 1.3.1.1). Catalysed by dihydropyrimidine dehydrogenase (NAD+) subunit PreT: J0663_04105; dihydropyrimidine dehydrogenase (NAD+) subunit PreA: preA.
Step 5: (R)-5,6-Dihydrothymine <=> (R)-3-Ureidoisobutyrate. (R)-5,6-Dihydrothymine + H2O <=> (R)-3-Ureidoisobutyrate (R03055, EC 3.5.2.2). Catalysed by dihydropyrimidinase: hydA.
Step 6: (R)-3-Ureidoisobutyrate => (R)-3-Amino-2-methylpropanoate. (R)-3-Ureidoisobutyrate + H2O <=> (R)-3-Amino-2-methylpropanoate + CO2 + Ammonia (R04666, EC 3.5.1.6). Catalysed by beta-ureidopropionase / N-carbamoyl-L-amino-acid hydrolase: J0663_04180, J0663_10525.

[Reaction sequence 2]
Step 1: UDP => dUDP. dUDP + Thioredoxin disulfide + H2O <=> Thioredoxin + UDP (R02018, EC 1.17.4.1). Catalysed by ribonucleoside-diphosphate reductase alpha chain: nrdE (J0663_06560), J0663_17725; ribonucleoside-diphosphate reductase beta chain: nrdF (J0663_06555).
Step 2: dUDP <=> dUTP. ATP + dUDP <=> ADP + dUTP (R02331, EC 2.7.4.6). Catalysed by nucleoside-diphosphate kinase: ndk (J0663_16295).
Step 3: dUTP => dUMP. dUTP + H2O <=> dUMP + Diphosphate (R02100, EC 3.6.1.23). Catalysed by dUTP diphosphatase: dut (J0663_10400).
Step 4: dUMP => dTMP. dUMP + 5,10-Methylenetetrahydrofolate <=> Dihydrofolate + dTMP (R02101, EC 2.1.1.45). Catalysed by thymidylate synthase: J0663_01485.
Step 5: dTMP => dTDP. ATP + dTMP <=> ADP + dTDP (R02094, EC 2.7.4.9). Catalysed by dTMP kinase: J0663_20240.
Step 6: dTDP <=> dTTP. ATP + dTDP <=> ADP + dTTP (R02093, EC 2.7.4.6). Catalysed by nucleoside-diphosphate kinase: ndk.

[Reaction sequence 3]
Step 1: UMP <=> UDP. ATP + UMP <=> ADP + UDP (R00158, EC 2.7.4.22). Catalysed by uridylate kinase: J0663_18975.
Step 2: UDP <=> UTP. ATP + UDP <=> ADP + UTP (R00156, EC 2.7.4.6). Catalysed by nucleoside-diphosphate kinase: ndk.
Step 3: UTP => CTP. ATP + UTP + Ammonia <=> ADP + Orthophosphate + CTP (R00571, EC 6.3.4.2). Catalysed by CTP synthase: J0663_20370. Alternatively: ATP + UTP + L-Glutamine + H2O <=> ADP + Orthophosphate + CTP + L-Glutamate (R00573, EC 6.3.4.2). Catalysed by CTP synthase: J0663_20370.
Step 4: CTP <=> CDP. ATP + CDP <=> ADP + CTP (R00570, EC 2.7.4.6). Catalysed by nucleoside-diphosphate kinase: ndk.

[Reaction sequence 4]
Step 1: ADP => dADP. dADP + Thioredoxin disulfide + H2O <=> Thioredoxin + ADP (R02017, EC 1.17.4.1). Catalysed by ribonucleoside-diphosphate reductase alpha chain: nrdE, J0663_17725; ribonucleoside-diphosphate reductase beta chain: nrdF.
Step 2: dADP => dATP. ATP + dADP <=> ADP + dATP (R01137, EC 2.7.4.6). Catalysed by nucleoside-diphosphate kinase: ndk.
Step 3: New starting compound: GDP => dGDP. dGDP + Thioredoxin disulfide + H2O <=> GDP + Thioredoxin (R02019, EC 1.17.4.1). Catalysed by ribonucleoside-diphosphate reductase alpha chain: nrdE, J0663_17725; ribonucleoside-diphosphate reductase beta chain: nrdF.
Step 4: dGDP => dGTP. ATP + dGDP <=> ADP + dGTP (R01857, EC 2.7.4.6). Catalysed by nucleoside-diphosphate kinase: ndk.
Step 5: New starting compound: CDP => dCDP. dCDP + Thioredoxin disulfide + H2O <=> Thioredoxin + CDP (R02024, EC 1.17.4.1). Catalysed by ribonucleoside-diphosphate reductase alpha chain: nrdE, J0663_17725; ribonucleoside-diphosphate reductase beta chain: nrdF.
Step 6: dCDP <=> dCTP. ATP + dCDP <=> ADP + dCTP (R02326, EC 2.7.4.6). Catalysed by nucleoside-diphosphate kinase: ndk.
Step 7: New starting compound: UDP => dUDP. Reaction R02018 (nrdE, J0663_17725, nrdF), as in step 1 of reaction sequence 2.
Step 8: dUDP <=> dUTP. Reaction R02331 (ndk), as in step 2 of reaction sequence 2.

[Reaction sequence 5]
Step 1: L-Glutamine => Carbamoyl phosphate. 2 ATP + L-Glutamine + HCO3- + H2O <=> 2 ADP + Orthophosphate + L-Glutamate + Carbamoyl phosphate (R00575, EC 6.3.5.5). Catalysed by carbamoyl-phosphate synthase large subunit: carB (J0663_02370); carbamoyl-phosphate synthase small subunit: carA (J0663_02320).
Step 2: Carbamoyl phosphate => N-Carbamoyl-L-aspartate. Carbamoyl phosphate + L-Aspartate <=> Orthophosphate + N-Carbamoyl-L-aspartate (R01397, EC 2.1.3.2). Catalysed by aspartate carbamoyltransferase catalytic subunit: J0663_17140.
Step 3: N-Carbamoyl-L-aspartate <=> (S)-Dihydroorotate. (S)-Dihydroorotate + H2O <=> N-Carbamoyl-L-aspartate (R01993, EC 3.5.2.3). Catalysed by dihydroorotase: pyrC (J0663_11075), J0663_17135, J0663_27445.
Step 4: (S)-Dihydroorotate <=> Orotate. (S)-Dihydroorotate + Quinone <=> Orotate + Hydroquinone (R01868, EC 1.3.5.2). Catalysed by dihydroorotate dehydrogenase: J0663_11425.
Step 5: Orotate + 5-Phospho-alpha-D-ribose 1-diphosphate <=> Orotidine 5'-phosphate. Orotidine 5'-phosphate + Diphosphate <=> Orotate + 5-Phospho-alpha-D-ribose 1-diphosphate (R01870, EC 2.4.2.10). Catalysed by orotate phosphoribosyltransferase: J0663_11100.
Step 6: Orotidine 5'-phosphate => UMP. Orotidine 5'-phosphate <=> UMP + CO2 (R00965, EC 4.1.1.23). Catalysed by orotidine-5'-phosphate decarboxylase: pyrF (J0663_10325).

[Further reactions]
Uracil => UMP. UMP + Diphosphate <=> Uracil + 5-Phospho-alpha-D-ribose 1-diphosphate (R00966, EC 2.4.2.9). Catalysed by uracil phosphoribosyltransferase: upp (J0663_09670).
UMP => Uridine. UMP + H2O <=> Uridine + Orthophosphate (R00963, EC 3.1.3.5). Catalysed by 5'/3'-nucleotidase: surE (J0663_18150); 5'-nucleotidase / UDP-sugar diphosphatase: J0663_05670.
Uracil <=> Pseudouridine 5'-phosphate. Uracil + D-Ribose 5-phosphate <=> Pseudouridine 5'-phosphate + H2O (R01055, EC 4.2.1.70). Catalysed by pseudouridylate synthase: J0663_21140.
dUMP => dUDP. ATP + dUMP <=> ADP + dUDP (R02098, EC 2.7.4.9). Catalysed by dTMP kinase: J0663_20240.
dUMP => Deoxyuridine. dUMP + H2O <=> Deoxyuridine + Orthophosphate (R02102, EC 3.1.3.5, 3.1.3.89). Catalysed by 5'/3'-nucleotidase: surE; 5'-nucleotidase: J0663_15940; 5'-nucleotidase / UDP-sugar diphosphatase: J0663_05670.
Deoxyuridine => dUMP. ATP + Deoxyuridine <=> ADP + dUMP (R02099, EC 2.7.1.21). Catalysed by thymidine kinase: J0663_02930.
Deoxyuridine <=> Uracil. Deoxyuridine + Orthophosphate <=> Uracil + 2-Deoxy-D-ribose 1-phosphate (R02484, EC 2.4.2.4). Catalysed by thymidine phosphorylase: deoA (J0663_09660).
dTMP => Thymidine. dTMP + H2O <=> Thymidine + Orthophosphate (R01569, EC 3.1.3.5, 3.1.3.89). Catalysed by 5'/3'-nucleotidase: surE; 5'-nucleotidase: J0663_15940; 5'-nucleotidase / UDP-sugar diphosphatase: J0663_05670.
Thymidine => dTMP. ATP + Thymidine <=> ADP + dTMP (R01567, EC 2.7.1.21). Catalysed by thymidine kinase: J0663_02930.
Thymidine <=> Thymine + 2-Deoxy-D-ribose 1-phosphate. Thymidine + Orthophosphate <=> Thymine + 2-Deoxy-D-ribose 1-phosphate (R01570, EC 2.4.2.4). Catalysed by thymidine phosphorylase: deoA.
dTTP => dTMP. dTTP + H2O <=> dTMP + Diphosphate (R11323, EC 3.6.1.9, 3.6.1.-). Catalysed by nucleoside triphosphate diphosphatase: mazG (J0663_19180); nucleoside triphosphate pyrophosphatase: J0663_08670, J0663_11675.
UTP => UMP. UTP + H2O <=> UMP + Diphosphate (R00662, EC 3.6.1.9, 3.6.1.-). Catalysed by nucleoside triphosphate diphosphatase: mazG; nucleoside triphosphate pyrophosphatase: J0663_08670, J0663_11675.
CTP => CMP. CTP + H2O <=> CMP + Diphosphate (R00515, EC 3.6.1.9, 3.6.1.-). Catalysed by nucleoside triphosphate diphosphatase: mazG; nucleoside triphosphate pyrophosphatase: J0663_08670, J0663_11675.
Cytosine => Uracil. Cytosine + H2O <=> Uracil + Ammonia (R00974, EC 3.5.4.1). Catalysed by cytosine/creatinine deaminase: J0663_19595, J0663_22445.
CMP => Cytidine. CMP + H2O <=> Cytidine + Orthophosphate (R00511, EC 3.1.3.5). Catalysed by 5'/3'-nucleotidase: surE; 5'-nucleotidase / UDP-sugar diphosphatase: J0663_05670.
CMP <=> CDP. ATP + CMP <=> ADP + CDP (R00512, EC 2.7.4.25). Catalysed by CMP/dCMP kinase: J0663_09160.
dCMP => Deoxycytidine. dCMP + H2O <=> Deoxycytidine + Orthophosphate (R01664, EC 3.1.3.5, 3.1.3.89). Catalysed by 5'/3'-nucleotidase: surE; 5'-nucleotidase: J0663_15940; 5'-nucleotidase / UDP-sugar diphosphatase: J0663_05670.
dCMP <=> dCDP. ATP + dCMP <=> ADP + dCDP (R01665, EC 2.7.4.25). Catalysed by CMP/dCMP kinase: J0663_09160.
2'-Deoxy-5-hydroxymethylcytidine-5'-diphosphate => 2'-Deoxy-5-hydroxymethylcytidine-5'-triphosphate. 2'-Deoxy-5-hydroxymethylcytidine-5'-diphosphate + ATP <=> 2'-Deoxy-5-hydroxymethylcytidine-5'-triphosphate + ADP (R00139, EC 2.7.4.6). Catalysed by nucleoside-diphosphate kinase: ndk.
Deoxycytidine => Deoxyuridine. Deoxycytidine + H2O <=> Deoxyuridine + Ammonia (R02485, EC 3.5.4.5). Catalysed by cytidine deaminase: J0663_09645.
dCTP => dUTP. dCTP + H2O <=> dUTP + Ammonia (R02325, EC 3.5.4.13). Catalysed by dCTP deaminase: J0663_11365.
Cytidine => Uridine. Cytidine + H2O <=> Uridine + Ammonia (R01878, EC 3.5.4.5). Catalysed by cytidine deaminase: J0663_09645.
5-Methylcytosine => Thymine. 5-Methylcytosine + H2O <=> Thymine + Ammonia (R01411, EC 3.5.4.1). Catalysed by cytosine/creatinine deaminase: J0663_19595, J0663_22445.
2',3'-Cyclic UMP => 3'-UMP. 2',3'-Cyclic UMP + H2O <=> 3'-UMP (R03538, EC 3.1.4.16). Catalysed by 2',3'-cyclic-nucleotide 2'-phosphodiesterase / 3'-nucleotidase: J0663_17790; 2',3'-cyclic-nucleotide 2'-phosphodiesterase: J0663_05205.
3'-UMP => Uridine. 3'-UMP + H2O <=> Uridine + Orthophosphate (R01877, EC 3.1.3.6). Catalysed by 2',3'-cyclic-nucleotide 2'-phosphodiesterase / 3'-nucleotidase: J0663_17790; 5'/3'-nucleotidase: surE.
2',3'-Cyclic CMP => 3'-CMP. 2',3'-Cyclic CMP + H2O <=> 3'-CMP (R03929, EC 3.1.4.16). Catalysed by 2',3'-cyclic-nucleotide 2'-phosphodiesterase / 3'-nucleotidase: J0663_17790; 2',3'-cyclic-nucleotide 2'-phosphodiesterase: J0663_05205.
3'-CMP => Cytidine. 3'-CMP + H2O <=> Cytidine + Orthophosphate (R02370, EC 3.1.3.6). Catalysed by 2',3'-cyclic-nucleotide 2'-phosphodiesterase / 3'-nucleotidase: J0663_17790; 5'/3'-nucleotidase: surE.

[Compounds on the reference map, across all species]
UDP; DNA; RNA; CMP; CTP; L-Glutamine; UTP; Urea; beta-Alanine; UMP; Uracil; CDP; 5-Phospho-alpha-D-ribose 1-diphosphate; Carbamoyl phosphate; Thymine; Thymidine; 3-Oxopropanoate; dCMP; Orotate; Uridine; (S)-Dihydroorotate; dTDP; dTMP; dUMP; Cytosine; Malonate; 5,6-Dihydrouracil; N-Carbamoyl-L-aspartate; dCTP; dTTP; dUTP; Cytidine; Deoxyuridine; 2-Deoxy-D-ribose 1-phosphate; dCDP; Barbiturate; Deoxycytidine; 3',5'-Cyclic CMP; 3-Hydroxypropanoate; Orotidine 5'-phosphate; Pseudouridine 5'-phosphate; (R)-3-Amino-2-methylpropanoate; dUDP; 3'-UMP; Carbamate; Pseudouridine; Methylmalonate; 2',3'-Cyclic CMP; 2',3'-Cyclic UMP; 5-Methylcytosine; 3-Ureidopropionate; 5-Hydroxymethyldeoxycytidylate; 5-Methylbarbiturate; 3'-CMP; P1,P4-Bis(5'-uridyl) tetraphosphate; 2'-Deoxy-5-hydroxymethylcytidine-5'-diphosphate; 2'-Deoxy-5-hydroxymethylcytidine-5'-triphosphate; 3-Oxo-3-ureidopropanoate; (Z)-3-Ureidoacrylate peracid; (Z)-3-Peroxyaminoacrylate; Aminoacrylate; Ureidoacrylate; 3-Oxo-3-ureidoisobutyrate; (R)-5,6-Dihydrothymine; (R)-3-Ureidoisobutyrate; 3',5'-Cyclic UMP

This pathway is Pyrimidine metabolism - Rhizobium lentis.
KEGG pathway rln00240
Class: Metabolism > Nucleotide metabolism

[Modules complete in this genome]
Pyrimidine degradation, uracil => beta-alanine, thymine => 3-aminoisobutanoate (M00046)
Pyrimidine ribonucleotide biosynthesis, UMP => UDP/UTP,CDP/CTP (M00052)
Deoxyribonucleotide biosynthesis, ADP/GDP/CDP/UDP => dATP/dGTP/dCTP/dUTP (M00053)
Pyrimidine deoxyribonucleotide biosynthesis, UDP => dTTP (M00938)

[Related pathways]
Pentose phosphate pathway; Arginine biosynthesis; Alanine, aspartate and glutamate metabolism; Valine, leucine and isoleucine degradation; beta-Alanine metabolism
